Organism: Erythrobacter mangrovi. Proteins placed by automatic annotation (unreviewed entries).

Sub-pathway: UDP from UMP (UMPK route)
Step 1 of 1: UMP kinase (EC 2.7.4.22). Genes: pyrH (HQR01_07370, A0A7D4BUR0)
  UMP + ATP = UDP + ADP [RHEA:24400]

Sub-pathway: CTP from UDP
Step 2 of 2: CTP synthase (glutamine hydrolyzing) (EC 6.3.4.2). Genes: pyrG (HQR01_09820, A0A7D3XR23)
  UTP + L-glutamine + ATP + H2O = CTP + L-glutamate + ADP + phosphate + 2 H(+) [RHEA:26426]
  UTP + NH4(+) + ATP = CTP + ADP + phosphate + 2 H(+) [RHEA:16597]
  L-glutamine + H2O = L-glutamate + NH4(+) [RHEA:15889]

Pathway: CTP biosynthesis via de novo pathway (pyrimidine metabolism) in Erythrobacter mangrovi.
